Amino sugar and nucleotide sugar metabolism in Bifidobacteriaceae bacterium N170
Subsystem of 2021364.4 (emmamglass/Gardnerella_Pangenome), a genome-scale metabolic model of Bifidobacteriaceae bacterium N170. It holds 13 reactions and 12 genes.
The model file names no subsystems; reactions are grouped by the subsystem or pathway that their identifiers have in BiGG, VMH, KEGG or MetaCyc, so a group may be only a fragment of its pathway.
The model names genes by KEGG entries, such as pmai:CF386_11325. These are probably homologs, not this organism's own genes.

1. Udp-4-Deoxy-4-Formamido-L-Arabinose:Undecaprenyl-Phosphate 4-Deoxy-4-Formamido-L-Arabinosyltransferase, EC 2.4.2.-, 2.7.8.30
   Undecaprenylphosphate + UDP-L-Ara4FN + H+ <-> Undecaprenyl phosphate alpha-L-Ara4FN + UDP  (cytosol)
   Genes: pmai:CF386_11325

2. chitobiose N-acetylglucosaminohydrolase, EC 3.2.1.52
   Chitobiose + H2O <-> 2 N-Acetyl-beta-D-glucosamine  (cytosol)
   Genes: acel:acsn021_26320 or gdj:Gdia_1396

3. N-Acetyl-D-glucosamine-6-phosphate amidohydrolase, EC 3.5.1.25
   N-Acetyl-D-glucosamine 6-phosphate + H2O <-> Acetate + D-Glucosamine phosphate  (cytosol)
   Genes: gvh:HMPREF9231_0061

4. Phosphoglucosamine Mutase, EC 5.4.2.10
   D-Glucosamine phosphate <-> D-Glucosamine1-phosphate  (cytosol)
   Genes: gvg:HMPREF0421_20430

5. Glucosamine-1-Phosphate N-Acetyltransferase, EC 2.3.1.157
   D-Glucosamine1-phosphate + Acetyl-CoA -> CoA + H+ + N-Acetyl-D-glucosamine1-phosphate  (cytosol)
   Genes: gvh:HMPREF9231_0599

6. Udp-N-Acetylglucosamine Diphosphorylase, EC 2.7.7.23
   N-Acetyl-D-glucosamine1-phosphate + UTP <-> PPi + UDP-N-acetylglucosamine  (cytosol)
   Genes: gvh:HMPREF9231_0599

7. Phosphoenolpyruvate:Udp-N-Acetyl-D-Glucosamine 1-Carboxyvinyl-Transferase, EC 2.5.1.7
   UDP-N-acetylglucosamine + Phosphoenolpyruvate -> UDP-N-acetylglucosamine enolpyruvate + Phosphate  (cytosol)
   Genes: gvh:HMPREF9231_1225

8. UDP-N-acetylmuramate:NADP+ oxidoreductase, EC 1.1.1.158, 1.3.1.98
   NADP + UDP-MurNAc <-> NADPH + H+ + UDP-N-acetylglucosamine enolpyruvate  (cytosol)
   Genes: gvh:HMPREF9231_0227

9. UDP-N-acetylmuramate:NADP+ oxidoreductase, EC 1.1.1.158, 1.3.1.98
   UDP-MurNAc + NAD <-> NADH + H+ + UDP-N-acetylglucosamine enolpyruvate  (cytosol)
   Genes: gvh:HMPREF9231_0227

10. D-Glucosamine-6-Phosphate Aminohydrolase (Ketol Isomerizing), EC 3.5.99.6
   H2O + D-Glucosamine phosphate <-> NH3 + 6-O-phosphonato-beta-D-fructofuranose  (cytosol)
   Genes: gvh:HMPREF9231_0060

11. [1,4-(N-Acetyl-beta-D-glucosaminyl)]n glycanohydrolase, EC 3.2.1.14
   H2O <-> N-Acetyl-D-glucosaminide  (cytosol)
   Genes: roc:HF520_08005 or cbv:U729_2428

12. [1,4-(N-Acetyl-beta-D-glucosaminyl)]n glycanohydrolase, EC 3.2.1.14
   H2O -> N-Acetyl-beta-D-glucosamine  (cytosol)
   Genes: roc:HF520_08005 or cbv:U729_2428

13. N-Acetyl-D-glucosamine 6-phosphate 2-epimerase, EC 5.1.3.9
   N-Acetyl-D-glucosamine 6-phosphate <-> N-Acetylmannosamine 6-phosphate  (cytosol)
   Genes: gvg:HMPREF0421_20175